# Carotenoid biosynthesis - Flammeovirga yaeyamensis
KEGG pathway fya00906
Organism: Flammeovirga yaeyamensis (Prokaryotes > Bacteria > Bacteroidota > Flammeovirga)
The steps and any description are KEGG's general ones. This genome's genes are matched to them by orthology.
Class: Metabolism > Metabolism of terpenoids and polyketides

Lycopene biosynthesis, geranylgeranyl-PP => lycopene (module M00097, complete in this genome):
1. Geranylgeranyl diphosphate => Prephytoene diphosphate. 2 Geranylgeranyl diphosphate <=> Diphosphate + Prephytoene diphosphate (R02065, EC 2.5.1.32). Catalysed by 15-cis-phytoene synthase: KMW28_08625.
2. Prephytoene diphosphate => 15-cis-Phytoene. Prephytoene diphosphate <=> Diphosphate + 15-cis-Phytoene (R04218, EC 2.5.1.32). Catalysed by 15-cis-phytoene synthase: KMW28_08625.
3. 15-cis-Phytoene => 15,9'-dicis-Phytofluene. Reaction R09653. No gene is listed for this step.
4. 15,9'-dicis-Phytofluene => 9,15,9'-tricis-zeta-Carotene. Reaction R09654. No gene is listed for this step.
5. 9,15,9'-tricis-zeta-Carotene => 9,9'-dicis-zeta-Carotene. Reaction R09655. No gene is listed for this step.
6. 9,9'-dicis-zeta-Carotene => 7,9,9'-tricis-Neurosporene. Reaction R09656. No gene is listed for this step.
7. 7,9,9'-tricis-Neurosporene => 7,9,7',9'-tetracis-Lycopene. Reaction R09658. No gene is listed for this step.
8. 7,9,7',9'-tetracis-Lycopene => Lycopene. Reaction R07512. No gene is listed for this step.
9. From the product of step 2: 15-cis-Phytoene => all-trans-Phytofluene. 15-cis-Phytoene + Acceptor <=> all-trans-Phytofluene + Reduced acceptor (R09692, EC 1.3.99.28, 1.3.99.29, 1.3.99.31). Catalysed by phytoene desaturase: crtI (KMW28_08620).
10. all-trans-Phytofluene => all-trans-zeta-Carotene. all-trans-Phytofluene + Acceptor <=> all-trans-zeta-Carotene + Reduced acceptor (R04787, EC 1.3.99.28, 1.3.99.29, 1.3.99.31). Catalysed by phytoene desaturase: crtI.
11. all-trans-zeta-Carotene => all-trans-Neurosporene. all-trans-zeta-Carotene + Reduced acceptor + Oxygen <=> all-trans-Neurosporene + 2 H2O + Acceptor (R04798, EC 1.3.99.26, 1.3.99.28, 1.3.99.31). Catalysed by phytoene desaturase: crtI.
12. all-trans-Neurosporene => Lycopene. all-trans-Neurosporene + Reduced acceptor + Oxygen <=> Lycopene + Acceptor + 2 H2O (R04800, EC 1.3.99.26, 1.3.99.31). Catalysed by phytoene desaturase: crtI.

Zeaxanthin biosynthesis, lycopene => beta-carotene => zeaxanthin (module M01045, partly present):
1. Lycopene => gamma-Carotene. Reaction R05341. No gene is listed for this step.
2. gamma-Carotene => beta-Carotene. Reaction R03824. No gene is listed for this step.
3. beta-Carotene => beta-Cryptoxanthin. beta-Carotene + 2 Reduced ferredoxin + H+ + Oxygen <=> beta-Cryptoxanthin + 2 Oxidized ferredoxin + H2O (R07558, EC 1.14.15.24). Catalysed by beta-carotene 3-hydroxylase: KMW28_08645.
4. beta-Cryptoxanthin => Zeaxanthin. beta-Cryptoxanthin + 2 Reduced ferredoxin + H+ + Oxygen <=> Zeaxanthin + 2 Oxidized ferredoxin + H2O (R07559, EC 1.14.15.24). Catalysed by beta-carotene 3-hydroxylase: KMW28_08645.

Further reactions:
4,4'-Diaponeurosporen-4-al => 4,4'-Diaponeurosporenic acid. 4,4'-Diaponeurosporen-4-al + Reduced acceptor + Oxygen <=> 4,4'-Diaponeurosporenic acid + Acceptor + H2O (R09728, EC 1.2.99.-). Catalysed by diapolycopene oxygenase: crtI (KMW28_08635).
alpha-Carotene => Zeinoxanthin. alpha-Carotene + 2 Reduced ferredoxin + H+ + Oxygen <=> Zeinoxanthin + 2 Oxidized ferredoxin + H2O (R07530, EC 1.14.15.24). Catalysed by beta-carotene 3-hydroxylase: KMW28_08645.
Canthaxanthin => Phoenicoxanthin. Canthaxanthin + 2 Reduced ferredoxin + H+ + Oxygen <=> Phoenicoxanthin + 2 Oxidized ferredoxin + H2O (R07568, EC 1.14.15.24). Catalysed by beta-carotene 3-hydroxylase: KMW28_08645.
Phoenicoxanthin => Astaxanthin. Phoenicoxanthin + 2 Reduced ferredoxin + H+ + Oxygen <=> Astaxanthin + 2 Oxidized ferredoxin + H2O (R07572, EC 1.14.15.24). Catalysed by beta-carotene 3-hydroxylase: KMW28_08645.
Prephytoene diphosphate => 15-cis-Phytoene. Prephytoene diphosphate <=> all-trans-Phytoene + Diphosphate (R07270, EC 2.5.1.32). Catalysed by 15-cis-phytoene synthase: KMW28_08625.
4,4'-Diaponeurosporene => 4,4'-Diaponeurosporenic acid. 4,4'-Diaponeurosporene + 3 Reduced acceptor + 3 Oxygen <=> 4,4'-Diaponeurosporenic acid + 3 Acceptor + 4 H2O (R07654). Catalysed by diapolycopene oxygenase: crtI.
4,4'-Diapolycopene => 4,4'-Diapolycopenedial. 4,4'-Diapolycopene + 4 Reduced acceptor + 4 Oxygen <=> 4,4'-Diapolycopenedial + 4 Acceptor + 6 H2O (R09671, EC 1.14.99.44). Catalysed by diapolycopene oxygenase: crtI.
alpha-Cryptoxanthin => Lutein. alpha-Cryptoxanthin + 2 Reduced ferredoxin + H+ + Oxygen <=> Lutein + 2 Oxidized ferredoxin + H2O (R07851, EC 1.14.15.24). Catalysed by beta-carotene 3-hydroxylase: KMW28_08645.
Echinenone => 3'-Hydroxyechinenone. Echinenone + 2 Reduced ferredoxin + H+ + Oxygen <=> 3'-Hydroxyechinenone + 2 Oxidized ferredoxin + H2O (R07561, EC 1.14.15.24). Catalysed by beta-carotene 3-hydroxylase: KMW28_08645.
3'-Hydroxyechinenone => Adonixanthin. 3'-Hydroxyechinenone + 2 Reduced ferredoxin + H+ + Oxygen <=> Adonixanthin + 2 Oxidized ferredoxin + H2O (R07569, EC 1.14.15.24). Catalysed by beta-carotene 3-hydroxylase: KMW28_08645.
Echinenone => 3-Hydroxyechinenone. Echinenone + 2 Reduced ferredoxin + H+ + Oxygen <=> 3-Hydroxyechinenone + 2 Oxidized ferredoxin + H2O (R07562, EC 1.14.15.24). Catalysed by beta-carotene 3-hydroxylase: KMW28_08645.
3-Hydroxyechinenone => Adonixanthin. 3-Hydroxyechinenone + 2 Reduced ferredoxin + H+ + Oxygen <=> Adonixanthin + 2 Oxidized ferredoxin + H2O (R07570, EC 1.14.15.24). Catalysed by beta-carotene 3-hydroxylase: KMW28_08645.

Modules complete in this genome:
Lycopene biosynthesis, geranylgeranyl-PP => lycopene (M00097)
